4-hydroxyphenylacetate degradation in Vibrio hangzhouensis

Class: Aromatic compound metabolism. Proteins placed by automatic annotation (unreviewed entries).

Other members. Genes: SAMN04488244_11822 (A0A1H6AZT9)
